alpha-Linolenic acid metabolism in Escherichia marmotae
Subsystem of 1499973.35 (emmamglass/ProbioticsAndWomensHealth), a genome-scale metabolic model of Escherichia marmotae. It holds 3 reactions and 2 genes.
The model file names no subsystems; reactions are grouped by the subsystem or pathway that their identifiers have in BiGG, VMH, KEGG or MetaCyc, so a group may be only a fragment of its pathway.
The model names genes by KEGG entries, such as ema:C1192_00070. These are probably homologs, not this organism's own genes.

1. rxn07689 (rxn07689_c), EC 2.3.1.16
   (+)-7-Isojasmonic acid CoA + Acetyl-CoA ⇌ 3-Oxo-OPC4-CoA + CoA  (cytosol)
   Genes: ema:C1192_00070 or ecm:EcSMS35_4226

2. rxn07681 (rxn07681_c), EC 2.3.1.16
   OPC6-CoA + Acetyl-CoA ⇌ 3-Oxo-OPC8-CoA + CoA  (cytosol)
   Genes: ema:C1192_00070 or ecm:EcSMS35_4226

3. rxn07685 (rxn07685_c), EC 2.3.1.16
   OPC4-CoA + Acetyl-CoA ⇌ 3-Oxo-OPC6-CoA + CoA  (cytosol)
   Genes: ema:C1192_00070 or ecm:EcSMS35_4226